Organism: Ananas comosus
Source: MapMan bin assignment (PLAZA 5.0)

Genes assigned to this bin (2):
- Aco020365
- LOC109711865 (serine/threonine-protein kinase rio2)

MapMan bin: Protein biosynthesis > ribosome biogenesis > small ribosomal subunit (SSU) > SSU processome > pre-40S ribosomal subunit nuclear export > protein kinase (RIO2)
Identifier: 17.1.3.2.2.3
Parent bin: Protein biosynthesis > ribosome biogenesis > small ribosomal subunit (SSU) > SSU processome > pre-40S ribosomal subunit nuclear export
